Porphyrin and chlorophyll metabolism in Caldicellulosiruptor kristjanssonii (strain ATCC 700853 / DSM 12137 / I77R1B)
Subsystem of Path2Models BMID000000140895, a genome-scale metabolic model of Caldicellulosiruptor kristjanssonii (strain ATCC 700853 / DSM 12137 / I77R1B). It holds 17 reactions and 24 genes.
The model assigns no subsystems; reactions are grouped by the KEGG pathway of their KEGG reaction, so a group may be only a fragment of its pathway. Arrows are two-way because the pipeline did not curate directions.

1. Uroporphyrinogen I carboxy-lyase, EC 4.1.1.37
   4 H(+) + uroporphyrinogen I <=> 4 CO(2) + coproporphyrinogen I  (intracellular)
   Genes: Calkr_1864
   KEGG R04972

2. coproporphyrinogen-III:S-adenosyl-L-methionine oxidoreductase(decarboxylating), EC 1.3.99.22
   2 CO(2) + 2 5'-deoxyadenosine + protoporphyrinogen(2-) + 2 L-methionine zwitterion <=> 2 S-adenosyl-L-methionine + coproporphyrinogen III(4-)  (intracellular)
   Genes: Calkr_0755 or Calkr_1584 or MetaCyc_GI3P_1618_MONOMER
   KEGG R06895

3. S-adenosyl-L-methionine:uroporphyrin-III C-methyltransferase, EC 2.1.1.107
   H(+) + 2 S-adenosyl-L-homocysteine + dihydrosirohydrochlorin <=> 2 S-adenosyl-L-methionine + uroporphyrinogen III(8-)  (intracellular)
   Genes: Calkr_1181
   KEGG R03194

4. Uroporphyrinogen-III carboxy-lyase, EC 4.1.1.37
   4 H(+) + uroporphyrinogen III(8-) <=> 4 CO(2) + coproporphyrinogen III(4-)  (intracellular)
   Genes: Calkr_1864
   KEGG R03197

5. Coproporphyrinogen:oxygen oxidoreductase(decarboxylating), EC 1.3.3.3
   2 H(+) + dioxygen + coproporphyrinogen III(4-) <=> 2 CO(2) + 2 H2O + protoporphyrinogen(2-)  (intracellular)
   Genes: Calkr_0755 or Calkr_1584
   KEGG R03220

6. Hydroxymethylbilane hydro-lyase(cyclizing), EC 4.2.1.75
   H2O + uroporphyrinogen III(8-) <=> preuroporphyrinogen(8-)  (intracellular)
   Genes: Calkr_1181
   KEGG R03165

7. porphobilinogen:(4-[2-carboxyethyl]-3-[carboxymethyl]pyrrol-2-yl)methyltransferase (hydrolysing), EC 2.5.1.61, 4.2.1.24, 4.3.1.8
   H2O + 4 porphobilinogen(1-) <=> 4 NH4(+) + preuroporphyrinogen(8-)  (intracellular)
   Genes: Calkr_1180
   KEGG R00084

8. 5-aminolevulinate hydro-lyase (adding 5-aminolevulinate and cyclizing; porphobilinogen-forming), EC 4.2.1.24
   H(+) + 2 H2O + porphobilinogen(1-) <=> 2 5-aminolevulinate  (intracellular)
   Genes: Calkr_1182 or MetaCyc_GI3P_1207_MONOMER
   KEGG R00036

9. (S)-4-Amino-5-oxopentanoate 4,5-aminomutase, EC 5.4.3.8
   5-aminolevulinate <=> (S)-4-amino-5-oxopentanoic acid zwitterion  (intracellular)
   Genes: Calkr_1183 or MetaCyc_GI3P_1208_MONOMER
   KEGG R02272

10. L-glutamate-semialdehyde: NADP+ oxidoreductase(L-glutamyl-tRNA(Glu)-forming), EC 1.2.1.70
   H(+) + NADPH + L-glutamyl-tRNA(Glu) <=> (S)-4-amino-5-oxopentanoic acid zwitterion + NADP(+) + tRNA(Glu)  (intracellular)
   Genes: Calkr_1178 or MetaCyc_GI3P_1203_MONOMER
   KEGG R04109

11. L-glutamate:tRNA(Glu) ligase (AMP-forming), EC 6.1.1.17, 6.1.1.24
   ATP + L-glutamate + tRNA(Glu) <=> diphosphate(3-) + AMP + L-glutamyl-tRNA(Glu)  (intracellular)
   Genes: Calkr_0946 or Calkr_2256 or MetaCyc_GI3P_938_MONOMER or MetaCyc_GI3P_969_MONOMER or MetaCyc_GI3P_2311_MONOMER
   KEGG R05578

12. S-Adenosyl-L-methionine:uroporphyrin-III C-methyltransferase, EC 4.99.1.4
   H(+) + 2 H(+) + siroheme <=> Fe(2+) + sirohydrochlorin  (intracellular)
   Genes: Calkr_1179 or MetaCyc_GI3P_1206_MONOMER
   KEGG R02864

13. Fe(II):oxygen oxidoreductase, EC 1.16.3.1
   4 H(+) + 4 Fe(2+) + dioxygen <=> 4 Fe(3+) + 2 H2O  (intracellular)
   Genes: Calkr_0723 or MetaCyc_GI3P_743_MONOMER
   KEGG R00078

14. protoheme ferro-lyase (protoporphyrin-forming), EC 4.99.1.1
   2 H(+) + heme b <=> Fe(2+) + Protoporphyrin  (intracellular)
   KEGG R00310

15. Magnesium-protoporphyrin IX chelatase, EC 6.6.1.1
   H2O + ATP + Mg(2+) + Protoporphyrin <=> 3 H(+) + ADP + phosphate + Mg-protoporphyrin  (intracellular)
   Genes: MetaCyc_GI3P_402_MONOMER
   KEGG R03877

16. S-Adenosyl-L-methionine:uroporphyrin-III C-methyltransferase, EC 1.3.1.76, 2.1.1.107
   H(+) + NADH(2-) + sirohydrochlorin <=> NAD(+) + dihydrosirohydrochlorin  (intracellular)
   Genes: Calkr_1179
   KEGG R03947

17. R05224, EC 6.3.5.9
   2 H2O + 2 ATP + 2 L-glutamine zwitterion + hydrogenobyrinate <=> 2 H(+) + 2 ADP + 2 L-glutamate + 2 phosphate + hydrogenobyrinate a,c-diamide  (intracellular)
   Genes: MetaCyc_GI3P_442_MONOMER or MetaCyc_GI3P_2676_MONOMER
   KEGG R05224